One subsystem of EMBL GEMs Bacillus beveridgei MLTeJB, a genome-scale metabolic model of Bacillus beveridgei MLTeJB: 3 reactions and 4 genes.
The model file names no subsystems; reactions are grouped by the subsystem or pathway that their identifiers have in BiGG, VMH, KEGG or MetaCyc, so a group may be only a fragment of its pathway.

- L-Alanine + H2O + NAD+ => H+ + NADH + Ammonium + Pyruvate in the cytosol. L-alanine dehydrogenase (EC 1.4.1.1), encoded by WP_069364487.1.
- 2-Oxoglutarate + L-Glutamine + 2 H+ + Ferredoxin (reduced form 4:2) => 2 L-Glutamate + Ferredoxin (oxidized form 4:2) in the cytosol. Glutamate synthase (Ferredoxin), encoded by WP_084007362.1.
- N2-Acetyl-L-ornithine + L-Glutamate <=> N-Acetyl-L-glutamate + Ornithine in the cytosol. Ornithine transacetylase (EC 2.3.1.35), encoded by WP_069364552.1 or WP_069366663.1.

Genes: WP_069364487.1, WP_084007362.1, WP_069364552.1, WP_069366663.1

Subsystem: Amino Acid Metabolism